MapMan bin: Protein biosynthesis > ribosome biogenesis > small ribosomal subunit (SSU) > SSU processome > pre-40S ribosomal subunit nuclear assembly
Species: Solanum tuberosum
Database: MapMan bin assignment (PLAZA 5.0)
Identifier: 17.1.3.2.1
Parent bin: Protein biosynthesis > ribosome biogenesis > small ribosomal subunit (SSU) > SSU processome
Child terms with annotated genes: Protein biosynthesis > ribosome biogenesis > small ribosomal subunit (SSU) > SSU processome > pre-40S ribosomal subunit nuclear assembly > MPP10 module (3); Protein biosynthesis > ribosome biogenesis > small ribosomal subunit (SSU) > SSU processome > pre-40S ribosomal subunit nuclear assembly > assembly factor (UTP7) (1); Protein biosynthesis > ribosome biogenesis > small ribosomal subunit (SSU) > SSU processome > pre-40S ribosomal subunit nuclear assembly > assembly factor (UTP14) (1); Protein biosynthesis > ribosome biogenesis > small ribosomal subunit (SSU) > SSU processome > pre-40S ribosomal subunit nuclear assembly > assembly factor (UTP11) (1); Protein biosynthesis > ribosome biogenesis > small ribosomal subunit (SSU) > SSU processome > pre-40S ribosomal subunit nuclear assembly > assembly factor (SWA3/RH36) (1); Protein biosynthesis > ribosome biogenesis > small ribosomal subunit (SSU) > SSU processome > pre-40S ribosomal subunit nuclear assembly > assembly factor (FAP7) (2); Protein biosynthesis > ribosome biogenesis > small ribosomal subunit (SSU) > SSU processome > pre-40S ribosomal subunit nuclear assembly > UtpA module (4); Protein biosynthesis > ribosome biogenesis > small ribosomal subunit (SSU) > SSU processome > pre-40S ribosomal subunit nuclear assembly > UtpB module (7); Protein biosynthesis > ribosome biogenesis > small ribosomal subunit (SSU) > SSU processome > pre-40S ribosomal subunit nuclear assembly > UtpC module (2); Protein biosynthesis > ribosome biogenesis > small ribosomal subunit (SSU) > SSU processome > pre-40S ribosomal subunit nuclear assembly > assembly factor (ENP1) (1); Protein biosynthesis > ribosome biogenesis > small ribosomal subunit (SSU) > SSU processome > pre-40S ribosomal subunit nuclear assembly > assembly factor (UTP2/NOP14) (1); Protein biosynthesis > ribosome biogenesis > small ribosomal subunit (SSU) > SSU processome > pre-40S ribosomal subunit nuclear assembly > assembly factor (Sof1) (1); Protein biosynthesis > ribosome biogenesis > small ribosomal subunit (SSU) > SSU processome > pre-40S ribosomal subunit nuclear assembly > assembly factor (Rrp9/YAO1) (1); Protein biosynthesis > ribosome biogenesis > small ribosomal subunit (SSU) > SSU processome > pre-40S ribosomal subunit nuclear assembly > assembly factor (RRP5) (1)

Protein biosynthesis > ribosome biogenesis > small ribosomal subunit (SSU) > SSU processome > pre-40S ribosomal subunit nuclear assembly > MPP10 module (3):
LOC102582396, LOC102598876, LOC102591201

Protein biosynthesis > ribosome biogenesis > small ribosomal subunit (SSU) > SSU processome > pre-40S ribosomal subunit nuclear assembly > assembly factor (UTP7) (1):
- PGSC0003DMG400030544

Protein biosynthesis > ribosome biogenesis > small ribosomal subunit (SSU) > SSU processome > pre-40S ribosomal subunit nuclear assembly > assembly factor (UTP14) (1):
LOC102591880

Protein biosynthesis > ribosome biogenesis > small ribosomal subunit (SSU) > SSU processome > pre-40S ribosomal subunit nuclear assembly > assembly factor (UTP11) (1):
- LOC102596114 (probable U3 small nucleolar RNA-associated protein 11)

Protein biosynthesis > ribosome biogenesis > small ribosomal subunit (SSU) > SSU processome > pre-40S ribosomal subunit nuclear assembly > assembly factor (SWA3/RH36) (1):
- LOC102589238 (DEAD-box ATP-dependent RNA helicase 36)

Protein biosynthesis > ribosome biogenesis > small ribosomal subunit (SSU) > SSU processome > pre-40S ribosomal subunit nuclear assembly > assembly factor (FAP7) (2):
LOC102602478, LOC102604903

Protein biosynthesis > ribosome biogenesis > small ribosomal subunit (SSU) > SSU processome > pre-40S ribosomal subunit nuclear assembly > UtpA module (4):
LOC102603390 LOC102592528 LOC102585972 PGSC0003DMG400036093

Protein biosynthesis > ribosome biogenesis > small ribosomal subunit (SSU) > SSU processome > pre-40S ribosomal subunit nuclear assembly > UtpB module (7):
- LOC102578441 (U3 small nucleolar RNA-associated protein 6 homolog)
- LOC102578407 (WD repeat-containing protein 36)
- LOC102603891 (WD repeat-containing protein 3-like)
- PGSC0003DMG401003900
- LOC102587545 (periodic tryptophan protein 2 homolog)
- LOC102587394 (U3 small nucleolar RNA-associated protein 18 homolog)
- LOC102582969 (WD repeat-containing protein 3-like)

Protein biosynthesis > ribosome biogenesis > small ribosomal subunit (SSU) > SSU processome > pre-40S ribosomal subunit nuclear assembly > UtpC module (2):
- LOC102589922 (uncharacterized protein PF11_0207-like)
- PGSC0003DMG400018775

Protein biosynthesis > ribosome biogenesis > small ribosomal subunit (SSU) > SSU processome > pre-40S ribosomal subunit nuclear assembly > assembly factor (ENP1) (1):
LOC102602942

Protein biosynthesis > ribosome biogenesis > small ribosomal subunit (SSU) > SSU processome > pre-40S ribosomal subunit nuclear assembly > assembly factor (UTP2/NOP14) (1):
LOC102586489

Protein biosynthesis > ribosome biogenesis > small ribosomal subunit (SSU) > SSU processome > pre-40S ribosomal subunit nuclear assembly > assembly factor (Sof1) (1):
LOC102585720

Protein biosynthesis > ribosome biogenesis > small ribosomal subunit (SSU) > SSU processome > pre-40S ribosomal subunit nuclear assembly > assembly factor (Rrp9/YAO1) (1):
LOC102604084

Protein biosynthesis > ribosome biogenesis > small ribosomal subunit (SSU) > SSU processome > pre-40S ribosomal subunit nuclear assembly > assembly factor (RRP5) (1):
- PGSC0003DMG400008644
